# Taurine and hypotaurine metabolism - Bacteroides finegoldii
KEGG pathway bfin00430
Organism: Bacteroides finegoldii (Prokaryotes > Bacteria > Bacteroidota > Bacteroides)
The steps and any description are KEGG's general ones. This genome's genes are matched to them by orthology.
Only part of this genome's gene assignments is listed here.
Class: Metabolism > Metabolism of other amino acids

Phosphate acetyltransferase-acetate kinase pathway, acetyl-CoA => acetate (module M00579, complete in this genome)
1. Acetyl-CoA <=> Acetyl phosphate. Acetyl-CoA + Orthophosphate <=> CoA + Acetyl phosphate (R00230, EC 2.3.1.8). Catalysed by phosphate acetyltransferase: BFINE_03720.
2. Acetyl phosphate <=> Acetate. ATP + Acetate <=> ADP + Acetyl phosphate (R00315, EC 2.7.2.1). Catalysed by acetate kinase: ackA (BFINE_03710).

Further reactions
  L-Cysteate => Taurine. L-Cysteate <=> Taurine + CO2 (R01682, EC 4.1.1.15). Catalysed by glutamate decarboxylase: BFINE_16350.
  3-Sulfino-L-alanine => Hypotaurine. 3-Sulfino-L-alanine <=> Hypotaurine + CO2 (R02466, EC 4.1.1.15). Catalysed by glutamate decarboxylase: BFINE_16350.

Modules complete in this genome
  Phosphate acetyltransferase-acetate kinase pathway, acetyl-CoA => acetate (M00579)
